Sulfur metabolism - Miniphocaeibacter halophilus
KEGG pathway mhap00920
Organism: Miniphocaeibacter halophilus (Prokaryotes > Bacteria > other Bacillota > Miniphocaeibacter)
Derived from the reference map by orthology, which does not show that the pathway is active here.
Class: Metabolism > Energy metabolism

## Cysteine biosynthesis, serine => cysteine (module M00021, complete in this genome)
1) L-Serine => O-Acetyl-L-serine. L-Serine + Acetyl-CoA <=> O-Acetyl-L-serine + CoA (R00586, EC 2.3.1.30). Catalysed by serine O-acetyltransferase: cysE (JFY71_05010).
2) O-Acetyl-L-serine + Hydrogen sulfide => L-Cysteine. O-Acetyl-L-serine + Hydrogen sulfide <=> L-Cysteine + Acetate (R00897, EC 2.5.1.47). Catalysed by cysteine synthase: cysK (JFY71_07080).

## Further reactions
- 3'-Phosphoadenylyl sulfate => Adenylyl sulfate. 3'-Phosphoadenylyl sulfate + H2O <=> Adenylyl sulfate + Orthophosphate (R00508, EC 3.1.3.7). Catalysed by bifunctional oligoribonuclease and PAP phosphatase NrnA: JFY71_10090.
- L-Homoserine => O-Succinyl-L-homoserine. Succinyl-CoA + L-Homoserine <=> CoA + O-Succinyl-L-homoserine (R01777, EC 2.3.1.46). Catalysed by homoserine O-succinyltransferase/O-acetyltransferase: metA (JFY71_00140).

## Other genes on the map
- JFY71_06255: ABC transporter substrate-binding protein [K15553]
- JFY71_06250: ABC transporter permease [K15554]
- JFY71_06245: ABC transporter ATP-binding protein [K15555; EC 7.6.2.14]

## Modules complete in this genome
- Cysteine biosynthesis, serine => cysteine (M00021)
